A KEGG organism pathway
Organism: Pseudomonas tensinigenes (Prokaryotes > Bacteria > other Gammaproteobacteria > Pseudomonas)
Genes are placed on KEGG's reference pathway by orthology. The organism may not use every step.

## Reaction sequence 1
(1) Phosphatidate => CDP-diacylglycerol. CTP + Phosphatidate <=> Diphosphate + CDP-diacylglycerol (R01799, EC 2.7.7.41). Catalysed by phosphatidate cytidylyltransferase: HU718_006650.
(2) CDP-diacylglycerol => Phosphatidylserine. CDP-diacylglycerol + L-Serine <=> CMP + Phosphatidylserine (R01800, EC 2.7.8.8). Catalysed by CDP-diacylglycerol---serine O-phosphatidyltransferase: pssA (HU718_015725); CDP-diacylglycerol---serine O-phosphatidyltransferase: pssA (HU718_025850).
(3) Phosphatidylserine => Phosphatidylethanolamine. Phosphatidylserine <=> Phosphatidylethanolamine + CO2 (R02055, EC 4.1.1.65). Catalysed by phosphatidylserine decarboxylase: psd (HU718_003560).

## Further reactions
* 1,2-Diacyl-sn-glycerol => Phosphatidate. ATP + 1,2-Diacyl-sn-glycerol <=> ADP + Phosphatidate (R02240, EC 2.7.1.107). Catalysed by diacylglycerol kinase (ATP): HU718_007075.
* sn-Glycero-3-phosphocholine => sn-Glycerol 3-phosphate + Choline. sn-Glycero-3-phosphocholine + H2O <=> Choline + sn-Glycerol 3-phosphate (R01030, EC 3.1.4.46). Catalysed by glycerophosphoryl diester phosphodiesterase: HU718_020725, HU718_023405.
* sn-Glycerol 3-phosphate <=> Glycerone phosphate. sn-Glycerol 3-phosphate + NAD+ <=> Glycerone phosphate + NADH + H+ (R00842, EC 1.1.1.94). Catalysed by glycerol-3-phosphate dehydrogenase (NAD(P)+): HU718_022645.
* 1-Acyl-sn-glycerol 3-phosphate => Phosphatidate. Phosphatidate + CoA <=> 1-Acyl-sn-glycerol 3-phosphate + Acyl-CoA (R02241, EC 2.3.1.51). Catalysed by 1-acyl-sn-glycerol-3-phosphate acyltransferase: HU718_001080, HU718_009980.
* sn-Glycerol 3-phosphate <=> Glycerone phosphate. sn-Glycerol 3-phosphate + NADP+ <=> Glycerone phosphate + NADPH + H+ (R00844, EC 1.1.1.94). Catalysed by glycerol-3-phosphate dehydrogenase (NAD(P)+): HU718_022645.
* sn-Glycerol 3-phosphate <=> Glycerone phosphate. sn-Glycerol 3-phosphate + FAD <=> Glycerone phosphate + FADH2 (R00848, EC 1.1.5.3). Catalysed by glycerol-3-phosphate dehydrogenase: HU718_004685, glpD (HU718_024470).
* sn-Glycerol 3-phosphate => 1-Acyl-sn-glycerol 3-phosphate. sn-Glycerol 3-phosphate + Acyl-CoA <=> 1-Acyl-sn-glycerol 3-phosphate + CoA (R00851, EC 2.3.1.15). Catalysed by glycerol-3-phosphate O-acyltransferase: plsB (HU718_006540).
* sn-Glycerol 3-phosphate => 1-Acyl-sn-glycerol 3-phosphate. Acyl phosphate + sn-Glycerol 3-phosphate <=> 1-Acyl-sn-glycerol 3-phosphate + Orthophosphate (R12241, EC 2.3.1.275). Catalysed by acyl phosphate:glycerol-3-phosphate acyltransferase: plsY (HU718_027755).
* Ethanolamine <=> Acetaldehyde. Ethanolamine <=> Acetaldehyde + Ammonia (R00749, EC 4.3.1.7). Catalysed by ethanolamine ammonia-lyase large subunit: HU718_026935; ethanolamine ammonia-lyase small subunit: eutC (HU718_026940).
* sn-Glycero-3-phosphoethanolamine => Ethanolamine + sn-Glycerol 3-phosphate. sn-Glycero-3-phosphoethanolamine + H2O <=> Ethanolamine + sn-Glycerol 3-phosphate (R01470, EC 3.1.4.46). Catalysed by glycerophosphoryl diester phosphodiesterase: HU718_020725, HU718_023405.
* CDP-diacylglycerol => Phosphatidylglycerophosphate. CDP-diacylglycerol + sn-Glycerol 3-phosphate <=> CMP + Phosphatidylglycerophosphate (R01801, EC 2.7.8.5). Catalysed by CDP-diacylglycerol---glycerol-3-phosphate 3-phosphatidyltransferase: pgsA (HU718_013935).
* Phosphatidylglycerol => Cardiolipin. 2 Phosphatidylglycerol <=> Cardiolipin + Glycerol (R07390, EC 2.7.8.-). Catalysed by cardiolipin synthase A/B: cls (HU718_000785), HU718_007655, clsB (HU718_027175).
* Phosphatidylglycerol => Cardiolipin. Phosphatidylglycerol + Phosphatidylethanolamine <=> Cardiolipin + Ethanolamine (R11062, EC 2.7.8.-). Catalysed by cardiolipin synthase C: family.
* CDP-diacylglycerol => Phosphatidylcholine. CDP-diacylglycerol + Choline <=> CMP + Phosphatidylcholine (R05794, EC 2.7.8.24). Catalysed by phosphatidylcholine synthase: HU718_011940.

## Other genes on the map
* HU718_028830: haloacid dehalogenase-like hydrolase [K21830; EC 3.1.3.75]
* HU718_027040: phosphatidylglycerophosphatase
* HU718_000070: phospholipase

Name of this pathway: Glycerophospholipid metabolism - Pseudomonas tensinigenes
KEGG pathway ptz00564
Class: Metabolism > Lipid metabolism

## Modules complete in this genome
* Phosphatidylethanolamine (PE) biosynthesis, PA => PS => PE (M00093)
